Organism: Streptomyces xanthii. Proteins placed by automatic annotation (unreviewed entries).

Sub-pathway: (S)-ureidoglycolate from allantoate (aminidohydrolase route)
Step 1 of 1: allantoicase (EC 3.5.3.4). Genes: alc (IAG42_23415, A0A7H1BBY0)
  allantoate + H2O = (S)-ureidoglycolate + urea [RHEA:11016]

Pathway: (S)-allantoin degradation (nitrogen metabolism) in Streptomyces xanthii.
